Methylglyoxal Metabolism in Cellulomonas gilvus ATCC 13127
Subsystem of EMBL GEMs Cellulomonas gilvus ATCC 13127, a genome-scale metabolic model of Cellulomonas gilvus ATCC 13127. It holds 3 reactions and 4 genes.
The model file names no subsystems; reactions are grouped by the subsystem or pathway that their identifiers have in BiGG, VMH, KEGG or MetaCyc, so a group may be only a fragment of its pathway.

- H2O + (R)-S-Lactoylglutathione => Reduced glutathione + H+ + D-Lactate in the cytosol. Hydroxyacylglutathione hydrolase (EC 3.1.2.6), encoded by WP_013883663.1.
- Dihydroxyacetone phosphate => Methylglyoxal + Phosphate in the cytosol. Methylglyoxal synthase (EC 4.2.3.3), encoded by WP_013884758.1 (can also be spontaneous).
- H+ + Methylglyoxal + NADPH => Acetol + NADP+ in the cytosol. Aldose reductase (methylglyoxal) (EC 1.1.1.-), encoded by WP_013884788.1 or WP_049785612.1.

Genes: WP_013884788.1, WP_049785612.1, WP_013883663.1, WP_013884758.1